L-methionine biosynthesis via de novo pathway in Kocuria rhizophila DC2201

Class: Amino-acid biosynthesis. Proteins placed by automatic annotation (unreviewed entries).

Sub-pathway: L-homoserine from L-aspartate
Step 1 of 3: aspartate kinase (EC 2.7.2.4). Genes: ask (KRH_02810, B2GFE8)
  L-aspartate + ATP = 4-phospho-L-aspartate + ADP [RHEA:23776]
Step 2 of 3: aspartate-semialdehyde dehydrogenase (EC 1.2.1.11). Genes: asd (KRH_05650, B2GI57)
  L-aspartate 4-semialdehyde + phosphate + NADP(+) = 4-phospho-L-aspartate + NADPH + H(+) [RHEA:24284]
Step 3 of 3: homoserine dehydrogenase (EC 1.1.1.3). Genes: hom (KRH_09640, B2GLX0)
  L-homoserine + NAD(+) = L-aspartate 4-semialdehyde + NADH + H(+) [RHEA:15757]
  L-homoserine + NADP(+) = L-aspartate 4-semialdehyde + NADPH + H(+) [RHEA:15761]

Sub-pathway: O-acetyl-L-homoserine from L-homoserine
Step 1 of 1: homoserine O-acetyltransferase (EC 2.3.1.31). Genes: metX (KRH_16590, B2GKX0)
  L-homoserine + acetyl-CoA = O-acetyl-L-homoserine + CoA [RHEA:13701]

Not placed at a step:
Other members. Genes: metE (KRH_20910, B2GHG2)
